Valine, leucine and isoleucine biosynthesis - Halioglobus maricola
KEGG pathway halc00290
Organism: Halioglobus maricola (Prokaryotes > Bacteria > other Gammaproteobacteria > Halioglobus)
Genes are placed on KEGG's reference pathway by orthology. The organism may not use every step.
Class: Metabolism > Amino acid metabolism

## Valine/isoleucine biosynthesis, pyruvate => valine / 2-oxobutanoate => isoleucine (module M00019, complete in this genome)
(1) Pyruvate => (S)-2-Acetolactate. (S)-2-Acetolactate + CO2 <=> 2 Pyruvate (R00226, EC 2.2.1.6). Catalysed by acetolactate synthase I/II/III large subunit: EY643_01325, EY643_03840, EY643_06375; acetolactate synthase I/III small subunit: ilvN (EY643_03845).
(2) (S)-2-Acetolactate <=> 3-Hydroxy-3-methyl-2-oxobutanoic acid (R05071, EC 1.1.1.86). Catalysed by ketol-acid reductoisomerase: ilvC (EY643_03855).
(3) 3-Hydroxy-3-methyl-2-oxobutanoic acid <=> (R)-2,3-Dihydroxy-3-methylbutanoate. (R)-2,3-Dihydroxy-3-methylbutanoate + NADP+ <=> 3-Hydroxy-3-methyl-2-oxobutanoic acid + NADPH + H+ (R04440, EC 1.1.1.86). Catalysed by ketol-acid reductoisomerase: ilvC.
Alternative to steps 2-3: (S)-2-Acetolactate => (R)-2,3-Dihydroxy-3-methylbutanoate. (R)-2,3-Dihydroxy-3-methylbutanoate + NADP+ <=> (S)-2-Acetolactate + NADPH + H+ (R04439, EC 1.1.1.86). Catalysed by ketol-acid reductoisomerase: ilvC.
(4) (R)-2,3-Dihydroxy-3-methylbutanoate => 3-Methyl-2-oxobutanoic acid. (R)-2,3-Dihydroxy-3-methylbutanoate <=> 3-Methyl-2-oxobutanoic acid + H2O (R04441, EC 4.2.1.9). Catalysed by dihydroxy-acid dehydratase: EY643_00255.
(5) 3-Methyl-2-oxobutanoic acid => L-Valine. L-Valine + 2-Oxoglutarate <=> 3-Methyl-2-oxobutanoic acid + L-Glutamate (R01214, EC 2.6.1.42). Catalysed by branched-chain amino acid aminotransferase: EY643_09095, EY643_18125.
(6) New starting compound: 2-Oxobutanoate => (S)-2-Aceto-2-hydroxybutanoate. Pyruvate + 2-Oxobutanoate <=> (S)-2-Aceto-2-hydroxybutanoate + CO2 (R08648, EC 2.2.1.6). Catalysed by acetolactate synthase I/II/III large subunit: EY643_01325, EY643_03840, EY643_06375; acetolactate synthase I/III small subunit: ilvN.
(7) (S)-2-Aceto-2-hydroxybutanoate <=> (R)-3-Hydroxy-3-methyl-2-oxopentanoate (R05069, EC 1.1.1.86). Catalysed by ketol-acid reductoisomerase: ilvC.
(8) (R)-3-Hydroxy-3-methyl-2-oxopentanoate <=> (R)-2,3-Dihydroxy-3-methylpentanoate. (R)-2,3-Dihydroxy-3-methylpentanoate + NADP+ <=> (R)-3-Hydroxy-3-methyl-2-oxopentanoate + NADPH + H+ (R05068, EC 1.1.1.86). Catalysed by ketol-acid reductoisomerase: ilvC.
(9) (R)-2,3-Dihydroxy-3-methylpentanoate => (S)-3-Methyl-2-oxopentanoic acid. (R)-2,3-Dihydroxy-3-methylpentanoate <=> (S)-3-Methyl-2-oxopentanoic acid + H2O (R05070, EC 4.2.1.9). Catalysed by dihydroxy-acid dehydratase: EY643_00255.
(10) (S)-3-Methyl-2-oxopentanoic acid => L-Isoleucine. L-Isoleucine + 2-Oxoglutarate <=> (S)-3-Methyl-2-oxopentanoic acid + L-Glutamate (R02199, EC 2.6.1.42). Catalysed by branched-chain amino acid aminotransferase: EY643_09095, EY643_18125.

## Leucine biosynthesis, 2-oxoisovalerate => 2-oxoisocaproate (module M00432, complete in this genome)
(1) 3-Methyl-2-oxobutanoic acid + Acetyl-CoA => alpha-Isopropylmalate. alpha-Isopropylmalate + CoA <=> Acetyl-CoA + 3-Methyl-2-oxobutanoic acid + H2O (R01213, EC 2.3.3.13). Catalysed by 2-isopropylmalate synthase: leuA (EY643_00235).
(2) alpha-Isopropylmalate <=> (2R,3S)-3-Isopropylmalate. alpha-Isopropylmalate <=> 2-Isopropylmaleate + H2O (R03968, EC 4.2.1.33). Catalysed by 3-isopropylmalate/(R)-2-methylmalate dehydratase large subunit: EY643_07255, leuC (EY643_11305); 3-isopropylmalate/(R)-2-methylmalate dehydratase small subunit: leuD (EY643_07260), leuD (EY643_11300). Then: (2R,3S)-3-Isopropylmalate <=> 2-Isopropylmaleate + H2O (R04001, EC 4.2.1.33). Catalysed by 3-isopropylmalate/(R)-2-methylmalate dehydratase large subunit: EY643_07255, leuC; 3-isopropylmalate/(R)-2-methylmalate dehydratase small subunit: leuD.
(3) (2R,3S)-3-Isopropylmalate => 4-Methyl-2-oxopentanoate. (2R,3S)-3-Isopropylmalate + NAD+ <=> (2S)-2-Isopropyl-3-oxosuccinate + NADH + H+ (R04426, EC 1.1.1.85). Catalysed by 3-isopropylmalate dehydrogenase: leuB (EY643_11295). Then: 4-Methyl-2-oxopentanoate + CO2 <=> (2S)-2-Isopropyl-3-oxosuccinate (R01652). Non-enzymatic.

## Isoleucine biosynthesis, pyruvate => 2-oxobutanoate (module M00535, partly present)
(1) Pyruvate => (R)-2-Methylmalate. Reaction R07399. No gene is listed for this step.
(2) (R)-2-Methylmalate => 2-Methylmaleate. (R)-2-Methylmalate <=> 2-Methylmaleate + H2O (R03896, EC 4.2.1.35). Catalysed by 3-isopropylmalate/(R)-2-methylmalate dehydratase large subunit: EY643_07255, leuC; 3-isopropylmalate/(R)-2-methylmalate dehydratase small subunit: leuD.
(3) 2-Methylmaleate => D-erythro-3-Methylmalate. 2-Methylmaleate + H2O <=> D-erythro-3-Methylmalate (R03898, EC 4.2.1.35). Catalysed by 3-isopropylmalate/(R)-2-methylmalate dehydratase large subunit: EY643_07255, leuC; 3-isopropylmalate/(R)-2-methylmalate dehydratase small subunit: leuD.
(4) D-erythro-3-Methylmalate => 2-Oxobutanoate. 2-Oxobutanoate + CO2 + NADH + H+ <=> D-erythro-3-Methylmalate + NAD+ (R00994, EC 1.1.1.85). Catalysed by 3-isopropylmalate dehydrogenase: leuB.

## Further reactions
L-Threonine => 2-Oxobutanoate. L-Threonine <=> 2-Oxobutanoate + Ammonia (R00996, EC 4.3.1.19). Catalysed by threonine dehydratase: EY643_14690, ilvA (EY643_18520).
3-Methyl-2-oxobutanoic acid <=> L-Valine. L-Valine + Pyruvate <=> 3-Methyl-2-oxobutanoic acid + L-Alanine (R01215, EC 2.6.1.66). Catalysed by valine--pyruvate aminotransferase: EY643_17155.
3-Methyl-2-oxobutanoic acid => L-Valine. L-Valine + H2O + NAD+ <=> 3-Methyl-2-oxobutanoic acid + Ammonia + NADH + H+ (R01434, EC 1.4.1.9). Catalysed by leucine dehydrogenase: EY643_04070.
(S)-3-Methyl-2-oxopentanoic acid => L-Isoleucine. L-Isoleucine + NAD+ + H2O <=> (S)-3-Methyl-2-oxopentanoic acid + Ammonia + NADH + H+ (R02196, EC 1.4.1.9). Catalysed by leucine dehydrogenase: EY643_04070.
L-Leucine <=> 4-Methyl-2-oxopentanoate. L-Leucine + H2O + NAD+ <=> 4-Methyl-2-oxopentanoate + Ammonia + NADH + H+ (R01088, EC 1.4.1.9). Catalysed by leucine dehydrogenase: EY643_04070.
L-Leucine <=> 4-Methyl-2-oxopentanoate. L-Leucine + 2-Oxoglutarate <=> 4-Methyl-2-oxopentanoate + L-Glutamate (R01090, EC 2.6.1.42). Catalysed by branched-chain amino acid aminotransferase: EY643_09095, EY643_18125.

## Modules complete in this genome
Valine/isoleucine biosynthesis, pyruvate => valine / 2-oxobutanoate => isoleucine (M00019)
Isoleucine biosynthesis, threonine => 2-oxobutanoate => isoleucine (M00570)
Leucine biosynthesis, 2-oxoisovalerate => 2-oxoisocaproate (M00432)
